A KEGG organism pathway
Organism: Geospiza fortis (medium ground-finch) (Eukaryotes > Animals > Birds > Passeriformes)
The steps and any description are KEGG's general ones. This genome's genes are matched to them by orthology.

[Reaction sequence 1]
Step 1: Pyruvate + Thiamin diphosphate => 2-(alpha-Hydroxyethyl)thiamine diphosphate. Pyruvate + Thiamin diphosphate <=> 2-(alpha-Hydroxyethyl)thiamine diphosphate + CO2 (R00014, EC 1.2.4.1). Catalysed by pyruvate dehydrogenase E1 component subunit alpha: PDHA1 (102039093); pyruvate dehydrogenase E1 component subunit beta: PDHB (102037771).
Step 2: 2-(alpha-Hydroxyethyl)thiamine diphosphate + Enzyme N6-(lipoyl)lysine <=> [Dihydrolipoyllysine-residue acetyltransferase] S-acetyldihydrolipoyllysine + Thiamin diphosphate (R03270, EC 1.2.4.1). Catalysed by pyruvate dehydrogenase E1 component subunit alpha: PDHA1; pyruvate dehydrogenase E1 component subunit beta: PDHB.
Step 3: [Dihydrolipoyllysine-residue acetyltransferase] S-acetyldihydrolipoyllysine => Acetyl-CoA + Enzyme N6-(dihydrolipoyl)lysine. Acetyl-CoA + Enzyme N6-(dihydrolipoyl)lysine <=> CoA + [Dihydrolipoyllysine-residue acetyltransferase] S-acetyldihydrolipoyllysine (R02569, EC 2.3.1.12). Catalysed by pyruvate dehydrogenase E2 component (dihydrolipoyllysine-residue acetyltransferase): DLAT (102031740).
Alternative to steps 1-3: Pyruvate => Acetyl-CoA. Pyruvate + CoA + NAD+ <=> Acetyl-CoA + CO2 + NADH + H+ (R00209, EC 1.2.1.104). Catalysed by pyruvate dehydrogenase E1 component subunit alpha: PDHA1; pyruvate dehydrogenase E1 component subunit beta: PDHB; dihydrolipoyl dehydrogenase: DLD (102035689); pyruvate dehydrogenase E2 component (dihydrolipoyllysine-residue acetyltransferase): DLAT.
Step 4: Enzyme N6-(dihydrolipoyl)lysine <=> Enzyme N6-(lipoyl)lysine. Enzyme N6-(dihydrolipoyl)lysine + NAD+ <=> Enzyme N6-(lipoyl)lysine + NADH + H+ (R07618, EC 1.8.1.4). Catalysed by dihydrolipoyl dehydrogenase: DLD.

[Reaction sequence 2]
Step 1: Glycine + Lipoylprotein <=> [Protein]-S8-aminomethyldihydrolipoyllysine + CO2 (R03425, EC 1.4.4.2). Catalysed by glycine cleavage system P protein (glycine dehydrogenase): GLDC (102038750).
Step 2: [Protein]-S8-aminomethyldihydrolipoyllysine + Tetrahydrofolate <=> Dihydrolipoylprotein + 5,10-Methylenetetrahydrofolate + Ammonia (R04125, EC 2.1.2.10). Catalysed by glycine cleavage system T protein (aminomethyltransferase): AMT (102044019).
Step 3: Dihydrolipoylprotein <=> Lipoylprotein. Dihydrolipoylprotein + NAD+ <=> Lipoylprotein + NADH + H+ (R03815, EC 1.8.1.4). Catalysed by dihydrolipoyl dehydrogenase: DLD.
Step 4: From the substrate of step 2: Glycine + Tetrahydrofolate => Ammonia + 5,10-Methylenetetrahydrofolate. Glycine + Tetrahydrofolate + NAD+ <=> 5,10-Methylenetetrahydrofolate + Ammonia + CO2 + NADH + H+ (R01221, EC 1.4.1.27). Catalysed by glycine cleavage system P protein (glycine dehydrogenase): GLDC; dihydrolipoyl dehydrogenase: DLD; glycine cleavage system T protein (aminomethyltransferase): AMT; glycine cleavage system H protein: GCSH (102040741).

[Reaction sequence 3 (genes listed for only part of it)]
Step 1: Octanoyl-[acp] => [Lipoyl-carrier protein E2]-N6-octanoyl-L-lysine. Octanoyl-[acp] + Lipoyl-carrier protein E2 <=> [Lipoyl-carrier protein E2]-N6-octanoyl-L-lysine + Acyl-carrier protein (R12427, EC 2.3.1.181). Catalysed by lipoyltransferase 1: LIPT1 (102036582).
Step 2: [Lipoyl-carrier protein E2]-N6-octanoyl-L-lysine => Enzyme N6-(dihydrolipoyl)lysine. [Lipoyl-carrier protein E2]-N6-octanoyl-L-lysine + [Fe-S] cluster scaffold protein carrying a [4Fe-4S]2+ cluster + 2 S-Adenosyl-L-methionine + 2 Reduced [2Fe-2S] ferredoxin + 8 H+ <=> Enzyme N6-(dihydrolipoyl)lysine + [Fe-S] cluster scaffold protein + 2 Hydrogen sulfide + 4 Fe2+ + 2 L-Methionine + 2 5'-Deoxyadenosine + 2 Oxidized [2Fe-2S] ferredoxin (R12423, EC 2.8.1.8). Catalysed by lipoyl synthase: LIAS (102037467).
Step 3: From the substrate of step 1: Octanoyl-[acp] => [Glycine cleavage system H]-N6-octanoyl-L-lysine. Reaction R12428. No gene is listed for this step.
Step 4: [Glycine cleavage system H]-N6-octanoyl-L-lysine => Dihydrolipoylprotein. [Glycine cleavage system H]-N6-octanoyl-L-lysine + [Fe-S] cluster scaffold protein carrying a [4Fe-4S]2+ cluster + 2 S-Adenosyl-L-methionine + 2 Reduced [2Fe-2S] ferredoxin + 8 H+ <=> Dihydrolipoylprotein + [Fe-S] cluster scaffold protein + 2 Hydrogen sulfide + 4 Fe2+ + 2 L-Methionine + 2 5'-Deoxyadenosine + 2 Oxidized [2Fe-2S] ferredoxin (R12424, EC 2.8.1.8). Catalysed by lipoyl synthase: LIAS.

[Further reactions]
Dihydrolipoylprotein => Enzyme N6-(dihydrolipoyl)lysine. Dihydrolipoylprotein + Lipoyl-carrier protein E2 <=> Glycine cleavage system H + Enzyme N6-(dihydrolipoyl)lysine (R12432, EC 2.3.1.204). Catalysed by lipoyltransferase 1: LIPT1.
Links Enzyme N6-(dihydrolipoyl)lysine + 2-Methylpropanoyl-CoA and [Dihydrolipoyllysine-residue (2-methylpropanoyl)transferase] S-(2-methylpropanoyl)dihydrolipoyllysine. 2-Methylpropanoyl-CoA + Enzyme N6-(dihydrolipoyl)lysine <=> CoA + [Dihydrolipoyllysine-residue (2-methylpropanoyl)transferase] S-(2-methylpropanoyl)dihydrolipoyllysine (R02662, EC 2.3.1.168). Catalysed by 2-oxoisovalerate dehydrogenase E2 component (dihydrolipoyl transacylase): DBT (102042296).
Links Enzyme N6-(dihydrolipoyl)lysine + (S)-2-Methylbutanoyl-CoA and [Dihydrolipoyllysine-residue (2-methylpropanoyl)transferase] S-(2-methylbutanoyl)dihydrolipoyllysine. (S)-2-Methylbutanoyl-CoA + Enzyme N6-(dihydrolipoyl)lysine <=> CoA + [Dihydrolipoyllysine-residue (2-methylpropanoyl)transferase] S-(2-methylbutanoyl)dihydrolipoyllysine (R03174, EC 2.3.1.168). Catalysed by 2-oxoisovalerate dehydrogenase E2 component (dihydrolipoyl transacylase): DBT.
Links Enzyme N6-(dihydrolipoyl)lysine + 3-Methylbutanoyl-CoA and [Dihydrolipoyllysine-residue (2-methylpropanoyl)transferase] S-(3-methylbutanoyl)dihydrolipoyllysine. 3-Methylbutanoyl-CoA + Enzyme N6-(dihydrolipoyl)lysine <=> CoA + [Dihydrolipoyllysine-residue (2-methylpropanoyl)transferase] S-(3-methylbutanoyl)dihydrolipoyllysine (R04097, EC 2.3.1.168). Catalysed by 2-oxoisovalerate dehydrogenase E2 component (dihydrolipoyl transacylase): DBT.
2-Oxoglutarate + Thiamin diphosphate => 3-Carboxy-1-hydroxypropyl-ThPP. 2-Oxoglutarate + Thiamin diphosphate <=> 3-Carboxy-1-hydroxypropyl-ThPP + CO2 (R00621, EC 1.2.4.2). Catalysed by 2-oxoglutarate dehydrogenase E1 component: OGDH (102037918), OGDHL (102044883).
3-Carboxy-1-hydroxypropyl-ThPP + Enzyme N6-(lipoyl)lysine <=> [Dihydrolipoyllysine-residue succinyltransferase] S-succinyldihydrolipoyllysine + Thiamin diphosphate (R03316, EC 1.2.4.2). Catalysed by 2-oxoglutarate dehydrogenase E1 component: OGDH, OGDHL.
Links Thiamin diphosphate + 3-Methyl-2-oxobutanoic acid and 2-Methyl-1-hydroxypropyl-ThPP. 3-Methyl-2-oxobutanoic acid + Thiamin diphosphate <=> 2-Methyl-1-hydroxypropyl-ThPP + CO2 (R07599, EC 1.2.4.4). Catalysed by 2-oxoisovalerate dehydrogenase E1 component subunit beta: BCKDHB (102035852).
Links 2-Methyl-1-hydroxypropyl-ThPP + Enzyme N6-(lipoyl)lysine and Thiamin diphosphate + [Dihydrolipoyllysine-residue (2-methylpropanoyl)transferase] S-(2-methylpropanoyl)dihydrolipoyllysine. 2-Methyl-1-hydroxypropyl-ThPP + Enzyme N6-(lipoyl)lysine <=> [Dihydrolipoyllysine-residue (2-methylpropanoyl)transferase] S-(2-methylpropanoyl)dihydrolipoyllysine + Thiamin diphosphate (R07600, EC 1.2.4.4). Catalysed by 2-oxoisovalerate dehydrogenase E1 component subunit beta: BCKDHB.
Links Thiamin diphosphate + 4-Methyl-2-oxopentanoate and 3-Methyl-1-hydroxybutyl-ThPP. 4-Methyl-2-oxopentanoate + Thiamin diphosphate <=> 3-Methyl-1-hydroxybutyl-ThPP + CO2 (R07601, EC 1.2.4.4). Catalysed by 2-oxoisovalerate dehydrogenase E1 component subunit beta: BCKDHB.
Links 3-Methyl-1-hydroxybutyl-ThPP + Enzyme N6-(lipoyl)lysine and Thiamin diphosphate + [Dihydrolipoyllysine-residue (2-methylpropanoyl)transferase] S-(3-methylbutanoyl)dihydrolipoyllysine. 3-Methyl-1-hydroxybutyl-ThPP + Enzyme N6-(lipoyl)lysine <=> [Dihydrolipoyllysine-residue (2-methylpropanoyl)transferase] S-(3-methylbutanoyl)dihydrolipoyllysine + Thiamin diphosphate (R07602, EC 1.2.4.4). Catalysed by 2-oxoisovalerate dehydrogenase E1 component subunit beta: BCKDHB.
Links Thiamin diphosphate + (S)-3-Methyl-2-oxopentanoic acid and 2-Methyl-1-hydroxybutyl-ThPP. (S)-3-Methyl-2-oxopentanoic acid + Thiamin diphosphate <=> 2-Methyl-1-hydroxybutyl-ThPP + CO2 (R07603, EC 1.2.4.4). Catalysed by 2-oxoisovalerate dehydrogenase E1 component subunit beta: BCKDHB.
Links 2-Methyl-1-hydroxybutyl-ThPP + Enzyme N6-(lipoyl)lysine and Thiamin diphosphate + [Dihydrolipoyllysine-residue (2-methylpropanoyl)transferase] S-(2-methylbutanoyl)dihydrolipoyllysine. 2-Methyl-1-hydroxybutyl-ThPP + Enzyme N6-(lipoyl)lysine <=> [Dihydrolipoyllysine-residue (2-methylpropanoyl)transferase] S-(2-methylbutanoyl)dihydrolipoyllysine + Thiamin diphosphate (R07604, EC 1.2.4.4). Catalysed by 2-oxoisovalerate dehydrogenase E1 component subunit beta: BCKDHB.
Thiamin diphosphate + 2-Oxoadipate => 4-Carboxy-1-hydroxybutyryl-ThPP. 2-Oxoadipate + Thiamin diphosphate <=> 4-Carboxy-1-hydroxybutyryl-ThPP + CO2 (R13166, EC 1.2.4.-). Catalysed by 2-oxoadipate dehydrogenase E1 component: DHTKD1 (102045028).
4-Carboxy-1-hydroxybutyryl-ThPP + Enzyme N6-(lipoyl)lysine <=> [Dihydrolipoyllysine-residue succinyltransferase] S-glutaryldihydrolipoyllysine + Thiamin diphosphate (R13167, EC 1.2.4.-). Catalysed by 2-oxoadipate dehydrogenase E1 component: DHTKD1.
[Dihydrolipoyllysine-residue succinyltransferase] S-glutaryldihydrolipoyllysine => Enzyme N6-(dihydrolipoyl)lysine + Glutaryl-CoA. Glutaryl-CoA + Enzyme N6-(dihydrolipoyl)lysine <=> CoA + [Dihydrolipoyllysine-residue succinyltransferase] S-glutaryldihydrolipoyllysine (R02571, EC 2.3.1.61). Catalysed by 2-oxoglutarate dehydrogenase E2 component (dihydrolipoamide succinyltransferase): DLST (102038542).
[Dihydrolipoyllysine-residue succinyltransferase] S-succinyldihydrolipoyllysine => Succinyl-CoA + Enzyme N6-(dihydrolipoyl)lysine. Succinyl-CoA + Enzyme N6-(dihydrolipoyl)lysine <=> CoA + [Dihydrolipoyllysine-residue succinyltransferase] S-succinyldihydrolipoyllysine (R02570, EC 2.3.1.61). Catalysed by 2-oxoglutarate dehydrogenase E2 component (dihydrolipoamide succinyltransferase): DLST.
Lipoyl-AMP => Enzyme N6-(lipoyl)lysine. Lipoyl-AMP + Lipoyl-carrier protein E2 <=> Enzyme N6-(lipoyl)lysine + AMP (R12450). Catalysed by lipoyltransferase 1: LIPT1.

Name of this pathway: Lipoic acid metabolism - Geospiza fortis (medium ground-finch)
KEGG pathway gfr00785
Class: Metabolism > Metabolism of cofactors and vitamins

[Modules complete in this genome]
Glycine cleavage system (M00621)
Pyruvate oxidation, pyruvate => acetyl-CoA (M00307)
